thiamine salvage III

Organism: Zea mays CML103
Source: MaizeGDB_E2P2_CML103 E2P2 pathway table (computationally predicted pathway/genome database)

Reactions in order:
1. thiamine + ATP => H+ + thiamine diphosphate + AMP (EC 2.7.6.2; THIAMIN-PYROPHOSPHOKINASE-RXN)
   enzyme: thiamine diphosphokinase, encoded by Zm00021ab132810, Zm00021ab143330, Zm00021ab289990, Zm00021ab314810

Genes (4): Zm00021ab132810, Zm00021ab143330, Zm00021ab289990, Zm00021ab314810

Identifier: PWY-6898
Synonyms: thiamin salvage III
Pathway class: Thiamine Diphosphate Salvage
Evidence in the reference record: computational
